Organism: Nipponia nippon. Proteins placed by automatic annotation (unreviewed entries).

Sub-pathway: D-fructose 6-phosphate from N-acetylneuraminate
Step 4 of 5: N-acetylglucosamine-6-phosphate deacetylase (EC 3.5.1.25). Genes: Y956_10357 (A0A091UIU3)
  N-acetyl-D-glucosamine 6-phosphate + H2O = D-glucosamine 6-phosphate + acetate [RHEA:22936]

Pathway: N-acetylneuraminate degradation (amino-sugar metabolism) in Nipponia nippon.
